One subsystem of EMBL GEMs Nocardioides luteus BAFB, a genome-scale metabolic model of Nocardioides luteus BAFB: 3 reactions and 7 genes.
The model file names no subsystems; reactions are grouped by the subsystem or pathway that their identifiers have in BiGG, VMH, KEGG or MetaCyc, so a group may be only a fragment of its pathway.

- Myo-Inositol + NAD+ → H+ + NADH + 2-Inosose in the cytosol. Inositol 2-dehydrogenase (EC 1.1.1.18), encoded by WP_045547630.1.
- Acetoacetate + Succinyl-CoA → Acetoacetyl-CoA + Succinate in the cytosol. 3-oxoacid CoA-transferase (Succinyl-CoA: acetoacetate) (EC 2.8.3.5), encoded by WP_045546721.1 or (WP_045552004.1 and WP_045552005.1).
- Menaquinone 8 [cytosol] + Succinate [cytosol] + 2 H+ [periplasm] → Fumarate [cytosol] + 2 H+ [cytosol] + Menaquinol 8 [cytosol]. Fumarate reductase / succinate dehydrogenase (irreversible) (periplasmic, membrane potential dissipating), encoded by WP_045549992.1 and WP_045549993.1 and WP_084100856.1.

Subsystem: Central Metabolism